EMBL GEMs Acinetobacter parvus DSM 16617 CIP 108168: Transport, extracellular
Organism: Acinetobacter parvus DSM 16617 CIP 108168
22 reactions and 19 genes.
The model file names no subsystems; reactions are grouped by the subsystem or pathway that their identifiers have in BiGG, VMH, KEGG or MetaCyc, so a group may be only a fragment of its pathway.

reaction | equation | compartment | EC | gene rule | PMID
ACALDt: Acetaldehyde reversible transport | Acetaldehyde [extracellular space] ⇌ Acetaldehyde [cytosol] | several | - | none (spontaneous) | -
ADEt2: Adenine transport in via proton symport | Adenine [extracellular space] + H+ [extracellular space] → Adenine [cytosol] + H+ [cytosol] | several | - | ACFPRF_RS10010 | -
ALAt2r: L alanine reversible transport via proton symport | L-Alanine [extracellular space] + H+ [extracellular space] ⇌ L-Alanine [cytosol] + H+ [cytosol] | several | - | ACFPRF_RS10220 or ACFPRF_RS02630 | -
BZt: Benzoate transport (diffusion) | Benzoate [extracellular space] ⇌ Benzoate [cytosol] | several | - | none (spontaneous) | -
CO2t: CO2 transporter via diffusion | CO2 [extracellular space] ⇌ CO2 [cytosol] | several | - | none (spontaneous) | -
D_LACt2: D lactate transport via proton symport | H+ [extracellular space] + D-Lactate [extracellular space] ⇌ H+ [cytosol] + D-Lactate [cytosol] | several | - | - | -
ETHAt: Ethanolamine transport via diffusion  extracellular | Ethanolamine [extracellular space] ⇌ Ethanolamine [cytosol] | several | - | - | -
GLYCLTt2r: Glycolate transport via proton symport, reversible | Glycolate [extracellular space] + H+ [extracellular space] ⇌ Glycolate [cytosol] + H+ [cytosol] | several | - | - | -
GLYt2r: Glycine reversible transport via proton symport | Glycine [extracellular space] + H+ [extracellular space] ⇌ Glycine [cytosol] + H+ [cytosol] | several | - | ACFPRF_RS02630 | -
GUAt2r: Guanine reversible transport via proton symport | Guanine [extracellular space] + H+ [extracellular space] → Guanine [cytosol] + H+ [cytosol] | several | - | ACFPRF_RS10010 | -
H2Ot: H2O transport via diffusion | H2O [extracellular space] ⇌ H2O [cytosol] | several | - | aqpZ (can also be spontaneous) | -
Kt2r: Potassium reversible transport  via proton symport | H+ [extracellular space] + Potassium [extracellular space] → H+ [cytosol] + Potassium [cytosol] | several | - | ACFPRF_RS09815 or ACFPRF_RS14240 or (ACFPRF_RS14240 and ACFPRF_RS14245) | -
LYSt2r: L lysine reversible transport via proton symport | H+ [extracellular space] + L-Lysine [extracellular space] → H+ [cytosol] + L-Lysine [cytosol] | several | - | WP_004760840.1 | -
NAt3_1: Sodium proton antiporter  HNA is 11 | Sodium [cytosol] + H+ [extracellular space] → H+ [cytosol] + Sodium [extracellular space] | several | - | ACFPRF_RS08620 or ACFPRF_RS08625 or ACFPRF_RS08615 or ACFPRF_RS08610 or ACFPRF_RS08605 or ACFPRF_RS08600 | -
NAt3_15: Sodium proton antiporter (H:NA is 1.5) | 2 Sodium [cytosol] + 3 H+ [extracellular space] → 3 H+ [cytosol] + 2 Sodium [extracellular space] | several | - | ACFPRF_RS08390 | -
NH4t: Ammonia reversible transport | Ammonium [extracellular space] ⇌ Ammonium [cytosol] | several | - | ACFPRF_RS09870 (can also be spontaneous) | -
O2t: O2 transport  diffusion | O2 [extracellular space] ⇌ O2 [cytosol] | several | - | none (spontaneous) | -
PIt2r: Phosphate reversible transport via symport | H+ [extracellular space] + Phosphate [extracellular space] ⇌ H+ [cytosol] + Phosphate [cytosol] | several | - | ACFPRF_RS02645 | -
SERt4: L-serine via sodium symport | Sodium [extracellular space] + L-Serine [extracellular space] → Sodium [cytosol] + L-Serine [cytosol] | several | - | sstT | -
SPMDt3: Spermidine transport out via proton antiport | Spermidine [cytosol] + H+ [extracellular space] → H+ [cytosol] + Spermidine [extracellular space] | several | - | ACFPRF_RS06175 | -
THRt4: L-threonine  via sodium symport | Sodium [extracellular space] + L-Threonine [extracellular space] → Sodium [cytosol] + L-Threonine [cytosol] | several | - | sstT | -
XTSNt2: Xanthosine transport in via proton symport | H+ [extracellular space] + Xanthosine [extracellular space] ⇌ H+ [cytosol] + Xanthosine [cytosol] | several | - | - | -